L-threonine biosynthesis in Streptomyces cyaneochromogenes

Class: Amino-acid biosynthesis. Proteins placed by automatic annotation (unreviewed entries).

Sub-pathway: L-threonine from L-aspartate
Step 1 of 5: aspartate kinase (EC 2.7.2.4). Genes: EJ357_25520 (A0A3S9MB47)
  L-aspartate + ATP = 4-phospho-L-aspartate + ADP [RHEA:23776]
Step 2 of 5: aspartate-semialdehyde dehydrogenase (EC 1.2.1.11). Genes: asd (EJ357_15945, A0A3S9M6L5), asd (EJ357_25525, A0A3S9MB29)
  L-aspartate 4-semialdehyde + phosphate + NADP(+) = 4-phospho-L-aspartate + NADPH + H(+) [RHEA:24284]
Step 3 of 5: homoserine dehydrogenase (EC 1.1.1.3). Genes: EJ357_31505 (A0A3Q9F0X3)
  L-homoserine + NAD(+) = L-aspartate 4-semialdehyde + NADH + H(+) [RHEA:15757]
  L-homoserine + NADP(+) = L-aspartate 4-semialdehyde + NADPH + H(+) [RHEA:15761]
Step 4 of 5: homoserine kinase (EC 2.7.1.39). Genes: thrB (EJ357_31515, A0A3Q9EVW4)
  L-homoserine + ATP = O-phospho-L-homoserine + ADP + H(+) [RHEA:13985]
Step 5 of 5: threonine synthase (EC 4.2.3.1). Genes: EJ357_31510 (A0A3Q9EWP8)
  O-phospho-L-homoserine + H2O = L-threonine + phosphate [RHEA:10840]
